A KEGG organism pathway
Organism: Algirhabdus cladophorae (Prokaryotes > Bacteria > Alphaproteobacteria > Algirhabdus)
Genes are placed on KEGG's reference pathway by orthology. The organism may not use every step.
Only part of this genome's gene assignments is listed here.

Reaction sequence 1 (genes listed for only part of it)
Step 1: Oxaloacetate => Phosphoenolpyruvate. ATP + Oxaloacetate <=> ADP + Phosphoenolpyruvate + CO2 (R00341, EC 4.1.1.49). Catalysed by phosphoenolpyruvate carboxykinase (ATP): ACIRQ6_15145.
Step 2: Phosphoenolpyruvate <=> 2-Phospho-D-glycerate. 2-Phospho-D-glycerate <=> Phosphoenolpyruvate + H2O (R00658, EC 4.2.1.11). Catalysed by enolase 1/2/3: eno (ACIRQ6_08640).
Step 3: 2-Phospho-D-glycerate <=> 3-Phospho-D-glycerate (R01518, EC 5.4.2.12). Catalysed by 2,3-bisphosphoglycerate-independent phosphoglycerate mutase: gpmI (ACIRQ6_16050).
Step 4: 3-Phospho-D-glycerate <=> 3-Phospho-D-glyceroyl phosphate. Reaction R01512.
Step 5: 3-Phospho-D-glyceroyl phosphate <=> D-Glyceraldehyde 3-phosphate. Reaction R01061 or R01063.
Step 6: D-Glyceraldehyde 3-phosphate <=> Glycerone phosphate (R01015, EC 5.3.1.1). Catalysed by triosephosphate isomerase (TIM): tpiA (ACIRQ6_05645).
Step 7: Glycerone phosphate + D-Glyceraldehyde 3-phosphate <=> D-Fructose 1,6-bisphosphate. D-Fructose 1,6-bisphosphate <=> Glycerone phosphate + D-Glyceraldehyde 3-phosphate (R01068, EC 4.1.2.13). Catalysed by fructose-bisphosphate aldolase, class I: ACIRQ6_08710.
Step 8: D-Fructose 1,6-bisphosphate => D-Fructose 6-phosphate. D-Fructose 1,6-bisphosphate + H2O <=> D-Fructose 6-phosphate + Orthophosphate (R00762, EC 3.1.3.11). Catalysed by fructose-1,6-bisphosphatase II / sedoheptulose-1,7-bisphosphatase: glpX (ACIRQ6_04505).

Reaction sequence 2 (genes listed for only part of it)
Step 1: alpha-D-Glucose => alpha-D-Glucose 6-phosphate. Reaction R01786 or R02189 or R09085.
Step 2: alpha-D-Glucose 6-phosphate <=> D-Fructose 6-phosphate (R13199, EC 5.3.1.9). Catalysed by glucose-6-phosphate isomerase: pgi (ACIRQ6_06715).
Step 3: D-Fructose 6-phosphate => D-Fructose 1,6-bisphosphate. Reaction R00756 or R05805.
Step 4: D-Fructose 1,6-bisphosphate <=> Glycerone phosphate + D-Glyceraldehyde 3-phosphate. Reaction R01068 (ACIRQ6_08710), as in step 7 of reaction sequence 1.
Step 5: Glycerone phosphate <=> D-Glyceraldehyde 3-phosphate. Reaction R01015 (tpiA), as in step 6 of reaction sequence 1.
Step 6: D-Glyceraldehyde 3-phosphate <=> 3-Phospho-D-glyceroyl phosphate. Reaction R01061 or R01063.
Step 7: 3-Phospho-D-glyceroyl phosphate <=> 3-Phospho-D-glycerate. Reaction R01512.
Step 8: 3-Phospho-D-glycerate <=> 2-Phospho-D-glycerate. Reaction R01518 (gpmI), as in step 3 of reaction sequence 1.
Step 9: 2-Phospho-D-glycerate <=> Phosphoenolpyruvate. Reaction R00658 (eno), as in step 2 of reaction sequence 1.
Step 10: Phosphoenolpyruvate => Pyruvate. ATP + Pyruvate <=> ADP + Phosphoenolpyruvate (R00200, EC 2.7.1.40). Catalysed by pyruvate kinase: pyk (ACIRQ6_01180), pyk (ACIRQ6_14215).

Further reactions
* Pyruvate + Thiamin diphosphate => 2-(alpha-Hydroxyethyl)thiamine diphosphate. Pyruvate + Thiamin diphosphate <=> 2-(alpha-Hydroxyethyl)thiamine diphosphate + CO2 (R00014, EC 1.2.4.1). Catalysed by pyruvate dehydrogenase E1 component subunit alpha: pdhA (ACIRQ6_08725).
* 2-(alpha-Hydroxyethyl)thiamine diphosphate + Enzyme N6-(lipoyl)lysine <=> [Dihydrolipoyllysine-residue acetyltransferase] S-acetyldihydrolipoyllysine + Thiamin diphosphate (R03270, EC 1.2.4.1). Catalysed by pyruvate dehydrogenase E1 component subunit alpha: pdhA.
* Enzyme N6-(dihydrolipoyl)lysine <=> Enzyme N6-(lipoyl)lysine. Enzyme N6-(dihydrolipoyl)lysine + NAD+ <=> Enzyme N6-(lipoyl)lysine + NADH + H+ (R07618, EC 1.8.1.4). Catalysed by dihydrolipoyl dehydrogenase: lpdA (ACIRQ6_03130), lpdA (ACIRQ6_05835).
* alpha-D-Glucose <=> beta-D-Glucose (R01602, EC 5.1.3.3). Catalysed by aldose 1-epimerase: ACIRQ6_01670.
* alpha-D-Glucose 6-phosphate <=> beta-D-Glucose 6-phosphate (R02739, EC 5.3.1.9). Catalysed by glucose-6-phosphate isomerase: pgi.
* alpha-D-Glucose 6-phosphate <=> beta-D-Fructose 6-phosphate (R02740, EC 5.3.1.9). Catalysed by glucose-6-phosphate isomerase: pgi.
* Acetaldehyde <=> Acetate. Acetaldehyde + NAD+ + H2O <=> Acetate + NADH + H+ (R00710, EC 1.2.1.3). Catalysed by aldehyde dehydrogenase (NAD+): ACIRQ6_00035.

The pathway described above: Glycolysis / Gluconeogenesis - Algirhabdus cladophorae
KEGG pathway acld00010
Class: Metabolism > Carbohydrate metabolism

Modules complete in this genome
* Glycolysis, core module involving three-carbon compounds (M00002)
* Gluconeogenesis, oxaloacetate => fructose-6P (M00003)
